superpathway of cytosolic glycolysis (plants), pyruvate dehydrogenase and TCA cycle

Organism: Medicago truncatula
Source: MtruncatulaCyc table of 20230103 (computationally predicted pathway/genome database)

Identifier: PWY-5464
Pathway class: Generation of Precursor Metabolites and Energy
Sub-pathways: TCA cycle II (plants and fungi); glycolysis IV; pyruvate decarboxylation to acetyl CoA I
Linked pathways: β-D-fructofuranose 6-phosphate -> sucrose degradation III (sucrose invertase)
Expected taxonomic range: Viridiplantae
Evidence in the reference record: author statement, experimental
References: PMID 16798850

Summary (from the reference record of this pathway):
The glycolysis pathway represented here is also known as the 'Embden-Meyerhof-Parnas pathway'. First identified in yeast cells and mammalian tissue, it is now also seen as the 'central' metabolic pathway in plants, and can be found, if at least in part, in all organisms. Glycolysis has evolved as a catabolic anaerobic pathway that fulfills two essential functions: i) it oxidizes hexoses to generate ATP, reductants and pyruvate, and ii) it is an amphibolic pathway (pathway that involves both catabolism and anabolism) because it can reversibly produce hexoses from various low-molecular weight molecules. The ultimate purpose of the pathway is to convert carbon in its reduced form in storage carbohydrates (e.g. glycogen, starch and simpler carbohydrates such as sucrose, D-glucose and D-galactose). In plants, glycolysis is the predominant pathway fueling respiration (see TCA cycle) because, unlike animal mitochondria, plant mitochondria rarely respire fatty acids. In plants, this pathway occurs in two different subcellular locations: the cytosol and plastids, which are the sites of sucrose degradation III and starch degradation II, respectively. Whereas the plastidic glycolysis pathway (see glycolysis I) is identical to the conventional microbial glycolysis, the cytosolic pathway (i.e. this pathway) is slightly modified. These pathways can interact with one another though the action of highly selective transporters present in the inner plastid envelope. In chloroplasts in the dark, as well as in plastids of non-photosynthetic tissues, the primary function of glycolysis I is the degradation of starch to generate carbon skeletons, reductants and ATP for anabolic pathways such as that of fatty acid biosynthesis initiation I via acetyl-CoA biosynthesis (from pyruvate). In the cytosol, the same products are generated from the degradation of sucrose. The pathway starts with β-D-glucose-6-phosphate, which is made available from a variety of sources (in the plant plastids, it results from starch degradation II). The first committed step of glycolysis is the reversible conversion of β-D-glucose-6-phosphate into D-fructose-6-phosphate by an hexose phosphate isomerase, which changes the pyranose configuration of glucose into the furanose configuration of fructose. The second step is catalyzed by a phosphofructokinase in the presence of ATP; this step is irreversible (in the cytosol of plants, see sucrose degradation III, an alternative enzyme uses diphosphate instead of ATP). The third step is catalyzed by an aldolase which cleaves fructose-1,6-bisphosphate into interconvertable (they are keto-enol tautomers) two three-carbon fragments: D-glyceraldehyde-3-phosphate and dihydroxyacetone phosphate. The interconversion of these tautomers is facilitated by a triose phosphate isomerase. The following reaction, which adds one phosphate residue to D-glyceraldehyde-3-phosphate to form 1,3-bisphospho-D-glycerate, is freely reversible and requires NAD+ and phosphate. The next step releases one molecule of ATP during the conversion of 1,3-bisphospho-D-glycerate into 3-phospho-D-glycerate by a Mg2+-dependent glyceraldehyde-3-phosphate kinase. The next step requires little energy change and leads to the reversible transfer of a phosphate group from the 3- to the 2-hydroxyl group of glycerate, leading to the formation of 2-phospho-D-glycerate. The removal of a molecule of water by an enolase in the presence of Mg2+ converts 2-phospho-D-glycerate into phosphoenolpyruvate. The final step of glycolysis involves the ketolization of phosphoenolpyruvate to pyruvate by a pyruvate kinase, leading to the release of a molecule of ATP. In the cytosol, there are two alternative reactions to the plastidic pathway: EC 2.7.1.90 and EC 1.2.1.9. The former represents an alternative to EC 2.7.1.11; this reaction utilizes diphosphate rather than ATP to convert D-fructose-6-phosphate to fructose-1,6-bisphosphate. The plant cytosol lacks soluble inorganic alkaline pyrophosphatases (PPiases) and, consequently, contains higher concentrations of diphosphate (up to 0.3 mM ). It has been proposed that the utilization of pyrophosphate rather than that of ATP in glycolysis is favored under nutritional Pi deprivation or oxygen deficiency [PMID 15012287]. The latter reaction, EC 1.2.1.9, provides a bypass between D-glyceraldehyde-3-phosphate and 3-phospho-D-glycerate, which allows for their conversion without phosphorylation by a non-phosphorylating glyceraldehyde 3-P dehydrogenase [PMID 15012287, 16927206]. This reaction produces NADPH but not ATP. The overall process, which requires the initial investment of one molecule of ATP to produce fructose-1,6-bisphosphate, yields four molecules of ATP and two molecules of NADH for every molecule of hexose fed to the system. The fate of the final product of glycolysis, pyruvate, depends on the state of the oxygen supply and can be consumed, for example, by the TCA cycle via the formation acetyl-CoA in aerobic conditions, or degraded to ethanol or lactate under anaerobic conditions (see sucrose degradation to ethanol and lactate (anaerobic)).

Reactions in order:
[glycolysis IV]
1. ATP + β-D-fructofuranose 6-phosphate => H+ + ADP + β-D-fructofuranose 1,6-bisphosphate (EC 2.7.1.11; 6PFRUCTPHOS-RXN)
   enzyme: 6-phosphofructokinase, encoded by MtrunA17_Chr1g0196891, MtrunA17_Chr2g0330871, MtrunA17_Chr3g0140611, MtrunA17_Chr4g0030501, MtrunA17_Chr4g0076591, MtrunA17_Chr5g0412481, MtrunA17_Chr6g0481671, MtrunA17_Chr6g0487421, MtrunA17_Chr8g0367681, MtrunA17_Chr8g0389631
2. β-D-fructofuranose 6-phosphate + diphosphate => H+ + phosphate + β-D-fructofuranose 1,6-bisphosphate (EC 2.7.1.90; 2.7.1.90-RXN)
   enzyme: diphosphate:fructose-6-phosphate 1-phosphotransferase, encoded by MtrunA17_Chr1g0162751, MtrunA17_Chr2g0289271, MtrunA17_Chr4g0075371
3. β-D-fructofuranose 1,6-bisphosphate <=> glycerone phosphate + D-glyceraldehyde 3-phosphate (EC 4.1.2.13; F16ALDOLASE-RXN)
   enzyme: fructose-bisphosphate aldolase, encoded by MtrunA17_Chr1g0179211, MtrunA17_Chr1g0208981, MtrunA17_Chr4g0028361, MtrunA17_Chr4g0035951, MtrunA17_Chr4g0035971, MtrunA17_Chr4g0035981, MtrunA17_Chr5g0429021, MtrunA17_Chr5g0429031, MtrunA17_Chr5g0429051, MtrunA17_Chr5g0447091, MtrunA17_Chr7g0265811, MtrunA17_Chr7g0265821
   follows step 1
4. glycerone phosphate <=> D-glyceraldehyde 3-phosphate (EC 5.3.1.1; TRIOSEPISOMERIZATION-RXN)
   enzyme: triose-phosphate isomerase, encoded by MtrunA17_Chr2g0328161, MtrunA17_Chr7g0264951
5. D-glyceraldehyde 3-phosphate + phosphate + NAD+ <=> H+ + 3-phospho-D-glyceroyl phosphate + NADH (EC 1.2.1.12; GAPOXNPHOSPHN-RXN)
   enzyme: glyceraldehyde-3-phosphate dehydrogenase, encoded by MtrunA17_Chr2g0310421, MtrunA17_Chr2g0316821, MtrunA17_Chr3g0122971, MtrunA17_Chr4g0057861, MtrunA17_Chr6g0458861, MtrunA17_Chr8g0357071, MtrunA17_Chr8g0360951
   follows step 3
6. 3-phospho-D-glyceroyl phosphate + ADP <=> 3-phospho-D-glycerate + ATP (EC 2.7.2.3; PHOSGLYPHOS-RXN)
   enzyme: phosphoglycerate kinase, encoded by MtrunA17_Chr2g0310601, MtrunA17_Chr2g0310611, MtrunA17_Chr2g0310621, MtrunA17_Chr6g0457691
7. D-glyceraldehyde 3-phosphate + NADP+ + H2O => 2 H+ + 3-phospho-D-glycerate + NADPH (EC 1.2.1.9; 1.2.1.9-RXN)
   enzyme: NADP-dependent glyceraldehyde-3-phosphate dehydrogenase, encoded by MtrunA17_Chr1g0149961, MtrunA17_Chr4g0074171
   follows step 4
8. 3-phospho-D-glycerate <=> 2-phospho-D-glycerate (EC 5.4.2.12; 3PGAREARR-RXN)
   enzyme: 2,3-bisphosphoglycerate-independent phosphoglycerate mutase, encoded by MtrunA17_Chr7g0221341, MtrunA17_Chr7g0245561
   follows step 6
9. 2-phospho-D-glycerate <=> phosphoenolpyruvate + H2O (EC 4.2.1.11; 2PGADEHYDRAT-RXN)
   enzyme: enolase, encoded by MtrunA17_Chr2g0307671, MtrunA17_Chr5g0447301, MtrunA17_Chr5g0447311, MtrunA17_Chr6g0476311, MtrunA17_Chr7g0265741
10. H+ + phosphoenolpyruvate + ADP => pyruvate + ATP (EC 2.7.1.40; PEPDEPHOS-RXN)
   enzyme: pyruvate kinase, encoded by MtrunA17_Chr1g0179541, MtrunA17_Chr1g0188101, MtrunA17_Chr1g0197911, MtrunA17_Chr1g0202291, MtrunA17_Chr1g0206791, MtrunA17_Chr4g0043301, MtrunA17_Chr4g0043311, MtrunA17_Chr5g0400361, MtrunA17_Chr6g0448901, MtrunA17_Chr6g0463101, MtrunA17_Chr7g0263711, MtrunA17_Chr7g0265591
[pyruvate decarboxylation to acetyl CoA I]
11. coenzyme A + a [pyruvate dehydrogenase E2 protein] N6-S-acetyldihydrolipoyl-L-lysine => acetyl-CoA + a [pyruvate dehydrogenase E2 protein] N6-dihydrolipoyl-L-lysine (EC 2.3.1.12; RXN0-1133)
   enzyme: lipoate acetyltransferase, encoded by MtrunA17_Chr1g0197901, MtrunA17_Chr1g0200441, MtrunA17_Chr1g0210021, MtrunA17_Chr8g0343061
   follows step 13
12. a [pyruvate dehydrogenase E2 protein] N6-dihydrolipoyl-L-lysine + NAD+ => a [pyruvate dehydrogenase E2 protein] N6-lipoyl-L-lysine + NADH + H+ (EC 1.8.1.4; RXN0-1132)
   enzyme: dihydrolipoyl dehydrogenase, encoded by MtrunA17_Chr4g0068951, MtrunA17_Chr4g0068201, MtrunA17_Chr2g0294661
13. pyruvate + a [pyruvate dehydrogenase E2 protein] N6-lipoyl-L-lysine + H+ => a [pyruvate dehydrogenase E2 protein] N6-S-acetyldihydrolipoyl-L-lysine + CO2 (EC 1.2.4.1; RXN0-1134)
   enzyme: pyruvate:[dihydrolipoyllysine-residue acetyltransferase]-lipoyllysine 2-oxidoreductase, encoded by MtrunA17_Chr3g0116801, MtrunA17_Chr5g0414991, MtrunA17_Chr7g0214101, MtrunA17_Chr7g0216531, MtrunA17_Chr7g0216541, MtrunA17_Chr7g0276281, MtrunA17_Chr8g0345911, MtrunA17_Chr8g0364201, MtrunA17_Chr8g0376411
[TCA cycle II (plants and fungi)]
14. fumarate + H2O <=> (S)-malate (EC 4.2.1.2; FUMHYDR-RXN)
   enzyme: fumarase C, encoded by MtrunA17_Chr1g0195131
   follows step 22
15. (S)-malate + NAD+ <=> oxaloacetate + NADH + H+ (EC 1.1.1.37; MALATE-DEH-RXN)
   enzyme: malate dehydrogenase, encoded by MtrunA17_Chr1g0167651, MtrunA17_Chr1g0187751, MtrunA17_Chr4g0049321, MtrunA17_Chr4g0060781, MtrunA17_Chr5g0400691, MtrunA17_Chr8g0334691, MtrunA17_Chr8g0360501, MtrunA17_Chr8g0381211
   enzyme: (S)-malate dehydrogenase (NAD(+), oxaloacetate-forming), encoded by MtrunA17_Chr8g0337031, MtrunA17_Chr8g0349861
16. acetyl-CoA + H2O + oxaloacetate => citrate + coenzyme A + H+ (EC 2.3.3.3, 2.3.3.16, 2.3.3.1; CITSYN-RXN)
   enzyme: citrate synthase, encoded by MtrunA17_Chr2g0308861, MtrunA17_Chr3g0097771, MtrunA17_Chr5g0443521
17. citrate <=> cis-aconitate + H2O (EC 4.2.1.3; ACONITATEDEHYDR-RXN)
   enzyme: aconitate hydratase, encoded by MtrunA17_Chr1g0187301, MtrunA17_Chr1g0187311, MtrunA17_Chr2g0310041, MtrunA17_Chr2g0310051, MtrunA17_Chr2g0310071, MtrunA17_Chr2g0322641, MtrunA17_Chr4g0024571, MtrunA17_Chr4g0037511, MtrunA17_Chr4g0064441
   enzyme: citrate hydro-lyase (cis-aconitate-forming), encoded by MtrunA17_Chr5g0406041
18. cis-aconitate + H2O <=> D-threo-isocitrate (EC 4.2.1.3; ACONITATEHYDR-RXN)
   enzyme: aconitate hydratase, encoded by MtrunA17_Chr1g0187301, MtrunA17_Chr1g0187311, MtrunA17_Chr2g0310041, MtrunA17_Chr2g0310051, MtrunA17_Chr2g0310071, MtrunA17_Chr2g0322641, MtrunA17_Chr4g0024571, MtrunA17_Chr4g0037511, MtrunA17_Chr4g0064441, MtrunA17_Chr5g0406041
19. NAD+ + D-threo-isocitrate => 2-oxoglutarate + NADH + CO2 (EC 1.1.1.286, 1.1.1.41; ISOCITRATE-DEHYDROGENASE-NAD+-RXN)
   enzyme: isocitrate dehydrogenase, encoded by MtrunA17_Chr1g0181081, MtrunA17_Chr3g0133741, MtrunA17_Chr5g0406691, MtrunA17_Chr8g0370691
20. 2-oxoglutarate + coenzyme A + NAD+ => succinyl-CoA + CO2 + NADH (EC 1.2.1.105; 2OXOGLUTARATEDEH-RXN)
   no enzyme is linked to this step in the database
21. succinyl-CoA + ADP + phosphate <=> succinate + coenzyme A + ATP (EC 6.2.1.5; SUCCCOASYN-RXN)
   enzyme: succinyl-CoA synthetase, encoded by MtrunA17_Chr1g0183491, MtrunA17_Chr6g0481761
22. an electron-transfer quinone + succinate [in] <=> an electron-transfer quinol + fumarate [in] (EC 1.3.5.1; RXN-14971; location: inner membrane (sensu Gram-negative Bacteria))
   enzyme: succinate dehydrogenase, encoded by MtrunA17_Chr1g0153721, MtrunA17_Chr1g0198061, MtrunA17_Chr3g0117981, MtrunA17_Chr3g0118201, MtrunA17_Chr4g0024541, MtrunA17_Chr4g0043841, MtrunA17_Chr5g0403941, MtrunA17_Chr7g0230101, MtrunA17_Chr8g0347301

Genes (114): MtrunA17_Chr1g0196891, MtrunA17_Chr2g0330871, MtrunA17_Chr3g0140611, MtrunA17_Chr4g0030501, MtrunA17_Chr4g0076591, MtrunA17_Chr5g0412481, MtrunA17_Chr6g0481671, MtrunA17_Chr6g0487421, MtrunA17_Chr8g0367681, MtrunA17_Chr8g0389631, MtrunA17_Chr1g0162751, MtrunA17_Chr2g0289271, MtrunA17_Chr4g0075371, MtrunA17_Chr1g0179211, MtrunA17_Chr1g0208981, MtrunA17_Chr4g0028361, MtrunA17_Chr4g0035951, MtrunA17_Chr4g0035971, MtrunA17_Chr4g0035981, MtrunA17_Chr5g0429021, MtrunA17_Chr5g0429031, MtrunA17_Chr5g0429051, MtrunA17_Chr5g0447091, MtrunA17_Chr7g0265811, MtrunA17_Chr7g0265821, MtrunA17_Chr2g0328161, MtrunA17_Chr7g0264951, MtrunA17_Chr2g0310421, MtrunA17_Chr2g0316821, MtrunA17_Chr3g0122971, MtrunA17_Chr4g0057861, MtrunA17_Chr6g0458861, MtrunA17_Chr8g0357071, MtrunA17_Chr8g0360951, MtrunA17_Chr2g0310601, MtrunA17_Chr2g0310611, MtrunA17_Chr2g0310621, MtrunA17_Chr6g0457691, MtrunA17_Chr1g0149961, MtrunA17_Chr4g0074171, MtrunA17_Chr7g0221341, MtrunA17_Chr7g0245561, MtrunA17_Chr2g0307671, MtrunA17_Chr5g0447301, MtrunA17_Chr5g0447311, MtrunA17_Chr6g0476311, MtrunA17_Chr7g0265741, MtrunA17_Chr1g0179541, MtrunA17_Chr1g0188101, MtrunA17_Chr1g0197911, MtrunA17_Chr1g0202291, MtrunA17_Chr1g0206791, MtrunA17_Chr4g0043301, MtrunA17_Chr4g0043311, MtrunA17_Chr5g0400361, MtrunA17_Chr6g0448901, MtrunA17_Chr6g0463101, MtrunA17_Chr7g0263711, MtrunA17_Chr7g0265591, MtrunA17_Chr1g0197901, MtrunA17_Chr1g0200441, MtrunA17_Chr1g0210021, MtrunA17_Chr8g0343061, MtrunA17_Chr4g0068951, MtrunA17_Chr4g0068201, MtrunA17_Chr2g0294661, MtrunA17_Chr3g0116801, MtrunA17_Chr5g0414991, MtrunA17_Chr7g0214101, MtrunA17_Chr7g0216531, MtrunA17_Chr7g0216541, MtrunA17_Chr7g0276281, MtrunA17_Chr8g0345911, MtrunA17_Chr8g0364201, MtrunA17_Chr8g0376411, MtrunA17_Chr1g0195131, MtrunA17_Chr1g0167651, MtrunA17_Chr1g0187751, MtrunA17_Chr4g0049321, MtrunA17_Chr4g0060781, MtrunA17_Chr5g0400691, MtrunA17_Chr8g0334691, MtrunA17_Chr8g0360501, MtrunA17_Chr8g0381211, MtrunA17_Chr8g0337031, MtrunA17_Chr8g0349861, MtrunA17_Chr2g0308861, MtrunA17_Chr3g0097771, MtrunA17_Chr5g0443521, MtrunA17_Chr1g0187301, MtrunA17_Chr1g0187311, MtrunA17_Chr2g0310041, MtrunA17_Chr2g0310051, MtrunA17_Chr2g0310071, MtrunA17_Chr2g0322641, MtrunA17_Chr4g0024571, MtrunA17_Chr4g0037511, MtrunA17_Chr4g0064441, MtrunA17_Chr5g0406041, MtrunA17_Chr1g0181081, MtrunA17_Chr3g0133741, MtrunA17_Chr5g0406691, MtrunA17_Chr8g0370691, MtrunA17_Chr1g0183491, MtrunA17_Chr6g0481761, MtrunA17_Chr1g0153721, MtrunA17_Chr1g0198061, MtrunA17_Chr3g0117981, MtrunA17_Chr3g0118201, MtrunA17_Chr4g0024541, MtrunA17_Chr4g0043841, MtrunA17_Chr5g0403941, MtrunA17_Chr7g0230101, MtrunA17_Chr8g0347301
